A KEGG organism pathway
Organism: Selenomonas dianae (Prokaryotes > Bacteria > other Bacillota > Selenomonas)
Derived from the reference map by orthology, which does not show that the pathway is active here.

Interactions and regulation (reference wiring, genes placed by orthology):
* QU667_08585 [cheA] activates QU667_08640 [cheY], QU667_08590 [cheB] and QU667_05840 [cheV] by phosphorylation.
* QU667_08590 [cheB] activates and inhibits QU667_00505 [mcp] group (QU667_00505 [mcp], QU667_00510 [mcp], QU667_01360 [mcp], QU667_01685 [mcp], QU667_02620 [mcp], QU667_02995 [mcp], QU667_07625 [mcp], QU667_08370 [mcp], QU667_09270 [mcp], QU667_10190 [mcp]) by demethylation.
* QU667_00505 [mcp] group activates the complex of QU667_08580 [cheW] + QU667_08585 [cheA].
* QU667_08640 [cheY] acts indirectly on the complex of fliY + fliM + fliG.
* QU667_08640 [cheY] dissociates from QU667_08575 [cheC].
* The complex of fliY + fliM + fliG acts indirectly on the complex of motA + QU667_08730 [motB].
* QU667_07440 [cheR] activates and inhibits QU667_00505 [mcp] group by methylation.
* QU667_03440 [cheX] inhibits QU667_08640 [cheY] by dephosphorylation.
* fliY inhibits QU667_08640 [cheY] by dephosphorylation.
* D-Ribose activates QU667_01775 [rbsB].

Genes:
* QU667_00505: methyl-accepting chemotaxis protein [K03406]
* QU667_00510: methyl-accepting chemotaxis protein [K03406]
* QU667_01360: methyl-accepting chemotaxis protein [K03406]
* QU667_01685: methyl-accepting chemotaxis protein [K03406]
* QU667_02620: methyl-accepting chemotaxis protein [K03406]
* QU667_02995: methyl-accepting chemotaxis protein [K03406]
* QU667_07625: methyl-accepting chemotaxis protein [K03406]
* QU667_08370: methyl-accepting chemotaxis protein [K03406]
* QU667_09270: methyl-accepting chemotaxis protein [K03406]
* QU667_10190: methyl-accepting chemotaxis protein [K03406]
* QU667_01775: sugar ABC transporter substrate-binding protein [K10439]
* QU667_08585: chemotaxis protein CheA [K03407; EC 2.7.13.3]
* QU667_08580: chemotaxis protein CheW [K03408]
* QU667_08640: response regulator [K03413]
* QU667_08575: chemotaxis protein CheC [K03410]
* QU667_03440: chemotaxis protein CheX [K03409]
* QU667_08590: CheB methylesterase domain-containing protein [K03412; EC 3.1.1.61, 3.5.1.44]
* QU667_05840: chemotaxis protein [K03415]
* QU667_07440: protein-glutamate O-methyltransferase CheR [K00575; EC 2.1.1.80]
* fliG (QU667_08460): flagellar motor switch protein FliG [K02410]
* fliM (QU667_08650): flagellar motor switch protein FliM [K02416]
* fliY (QU667_08645): flagellar motor switch phosphatase FliY [K02417]
* motA (QU667_08735): flagellar motor stator protein MotA [K02556]
* QU667_08730: flagellar motor protein MotB [K02557]

Name of this pathway: Bacterial chemotaxis - Selenomonas dianae
KEGG pathway sdia02030
Class: Cellular Processes > Cell motility

Chemotaxis is the process by which cells sense chemical gradients in their environment and then move towards more favorable conditions. In chemotaxis, events at the receptors control autophosphorylation of the CheA histidine kinase, and the phosphohistidine is the substrate for the response regulator CheY, which catalyzes the transfer of the phosphoryl group to a conserved aspartate. The resulting CheY-P can interact with the switch mechanism in the motor. This interaction causes a change in behavior, such as in direction or speed of rotation of flagella.
